Organism: Sorghum bicolor
Source: MapMan bin assignment (PLAZA 5.0)

Genes assigned to this bin (1):
- LOC110433898 (uncharacterized protein YqeG)

MapMan bin: Lipid metabolism > glycerolipid biosynthesis > phosphatidylglycerol > phosphatidylglycerophosphate phosphatase (PGPP)
Identifier: 5.2.7.3
Parent bin: Lipid metabolism > glycerolipid biosynthesis > phosphatidylglycerol
